A KEGG organism pathway
Organism: Leptospira gorisiae (Prokaryotes > Bacteria > Spirochaetota > Leptospira)
Projected from a reference pathway through KEGG orthologs, so not all of it need apply to this organism.
Only part of this genome's gene assignments is listed here.

Interactions and regulation (reference wiring, genes placed by orthology):
- Key: -> activation, -| inhibition, => induced expression, =| repressed expression, --- binding, -+- dissociation, ..> indirect effect, -/- lost interaction, ... state change.
- Sulfate/Thiosulfate is linked to the complex of cysW + cysT (relation type not given)
- Molybdate is linked to modA (relation type not given)
- Lipopolysaccharide is linked to lptB (relation type not given)
- Phospholipid is linked to AB3N59_08470 [mlaD] (relation type not given)

Genes:
- modA (AB3N59_06705): molybdate transport system substrate-binding protein [K02020]
- cysT (AB3N59_06725): sulfate/thiosulfate transport system permease protein [K02046]
- cysW (AB3N59_06720): sulfate ABC transporter permease subunit CysW [K02047]
- AB3N59_08470: MlaD family protein [K02067]
- lptB (AB3N59_09500): lipopolysaccharide export system ATP-binding protein [K06861; EC 7.5.2.5]
- AB3N59_02380: ABC transporter ATP-binding protein [K11085; EC 7.5.2.6]

The pathway described above: ABC transporters - Leptospira gorisiae
KEGG pathway lgor02010
Class: Environmental Information Processing > Membrane transport
